Sec pathway in Azospira oryzae PS

Genome GCF_000236665.1 (Betaproteobacteria); 8 of 9 orthologous groups present.

- SecA, Preprotein translocase subunit SecA (COG0653): DSUI_RS01080 (WP_014235349.1, 905 aa)
- SecB, Preprotein translocase subunit SecB (COG1952): DSUI_RS06185 (WP_014236376.1, 154 aa)
- SecE, Preprotein translocase subunit SecE (COG0690): DSUI_RS01775 (WP_014235492.1, 117 aa)
- SecG, Protein translocase subunit SecG (COG1314): DSUI_RS14935 (WP_043798348.1, 129 aa)
- SecY, Preprotein translocase subunit SecY (COG0201): DSUI_RS01610 (WP_014235459.1, 441 aa)
- Srp, Signal recognition particle GTPase Srp/Ffh (COG0541): DSUI_RS06435 (WP_014236423.1, 451 aa)
- FtsY, Signal recognition particle GTPase FtsY (COG0552): DSUI_RS04945 (WP_014236128.1, 334 aa)
- YidC, Membrane protein insertase Oxa1/YidC/SpoIIIJ (COG0706): DSUI_RS04035 (WP_014235943.1, 551 aa)
Not found in this genome: Oxa1 (COG1422)
